Organism: Acinetobacter gerneri DSM 14967 = CIP 107464 = MTCC 9824. Proteins placed by automatic annotation (unreviewed entries).

Sub-pathway: (S)-dihydroorotate from bicarbonate
Step 1 of 3: carbamoyl-phosphate synthase (glutamine-hydrolyzing) (EC 6.3.5.5); glutaminase (EC 3.5.1.2). Genes: carA (F960_01151, N8YCC5)
  hydrogencarbonate + L-glutamine + 2 ATP + H2O = carbamoyl phosphate + L-glutamate + 2 ADP + phosphate + 2 H(+) [RHEA:18633]
  L-glutamine + H2O = L-glutamate + NH4(+) [RHEA:15889]
Step 1 of 3: carbamoyl-phosphate synthase (glutamine-hydrolyzing) (EC 6.3.5.5); carbamoyl-phosphate synthase (ammonia) (EC 6.3.4.16). Genes: carB (F960_01150, N8YCP7)
  hydrogencarbonate + L-glutamine + 2 ATP + H2O = carbamoyl phosphate + L-glutamate + 2 ADP + phosphate + 2 H(+) [RHEA:18633]
  hydrogencarbonate + NH4(+) + 2 ATP = carbamoyl phosphate + 2 ADP + phosphate + 2 H(+) [RHEA:18029]
Step 2 of 3: aspartate carbamoyltransferase (EC 2.1.3.2). Genes: pyrB (F960_03151, N8ZFX4)
  carbamoyl phosphate + L-aspartate = N-carbamoyl-L-aspartate + phosphate + H(+) [RHEA:20013]
Step 3 of 3: dihydroorotase (EC 3.5.2.3). Genes: pyrC (F960_02420, N8ZPE4)
  (S)-dihydroorotate + H2O = N-carbamoyl-L-aspartate + H(+) [RHEA:24296]

Sub-pathway: orotate from (S)-dihydroorotate (quinone route)
Step 1 of 1: dihydroorotate dehydrogenase (quinone) (EC 1.3.5.2). Genes: pyrD (F960_03128, N8Y7M4)
  (S)-dihydroorotate + a quinone = orotate + a quinol [RHEA:30187]

Sub-pathway: UMP from orotate
Step 1 of 2: orotate phosphoribosyltransferase (EC 2.4.2.10). Genes: pyrE (F960_04193, N8ZDN5)
  orotidine 5'-phosphate + diphosphate = orotate + 5-phospho-alpha-D-ribose 1-diphosphate [RHEA:10380]
Step 2 of 2: orotidine-5'-phosphate decarboxylase (EC 4.1.1.23). Genes: pyrF (F960_01479, N8YC10)
  orotidine 5'-phosphate + H(+) = UMP + CO2 [RHEA:11596]

Pathway: UMP biosynthesis via de novo pathway (pyrimidine metabolism) in Acinetobacter gerneri DSM 14967 = CIP 107464 = MTCC 9824.
